(R)-mevalonate biosynthesis in Actinidia chinensis var. chinensis

Class: Metabolic intermediate biosynthesis. Proteins placed by automatic annotation (unreviewed entries).

Sub-pathway: (R)-mevalonate from acetyl-CoA
Step 2 of 3: hydroxymethylglutaryl-CoA synthase (EC 2.3.3.10). Genes: CEY00_Acc28869 (A0A2R6PI20), CEY00_Acc19966 (A0A2R6Q8A7), CEY00_Acc15731 (A0A2R6QNF0)
  acetoacetyl-CoA + acetyl-CoA + H2O = (3S)-3-hydroxy-3-methylglutaryl-CoA + CoA + H(+) [RHEA:10188]
Step 3 of 3: hydroxymethylglutaryl-CoA reductase (NADPH) (EC 1.1.1.34). Genes: CEY00_Acc23455 (A0A2R6PZ95), CEY00_Acc10882 (A0A2R6R737), CEY00_Acc05319 (A0A2R6RJC4), CEY00_Acc04449 (A0A2R6RM98), CEY00_Acc01123 (A0A2R6S2X5)
  (R)-mevalonate + 2 NADP(+) + CoA = (3S)-3-hydroxy-3-methylglutaryl-CoA + 2 NADPH + 2 H(+) [RHEA:15989]
